Coenzyme metabolism > chlorophyll metabolism > chlorophyll biosynthesis > Mg-protoporphyrin IX monomethylester cyclase complex > catalytic component CRD1
Lonicera japonica, MapMan bin assignment (PLAZA 5.0)

Identifier: 7.13.1.3.1
Parent bin: Coenzyme metabolism > chlorophyll metabolism > chlorophyll biosynthesis > Mg-protoporphyrin IX monomethylester cyclase complex

Genes assigned to this bin (1):
- Lj1A1078T64
